Dimethylallyl diphosphate biosynthesis in Corynebacterium glyciniphilum AJ 3170

Class: Isoprenoid biosynthesis. Proteins placed by automatic annotation (unreviewed entries).

Sub-pathway: dimethylallyl diphosphate from (2E)-4-hydroxy-3-methylbutenyl diphosphate
Step 1 of 1: 4-hydroxy-3-methylbut-2-enyl diphosphate reductase (EC 1.17.7.4). Genes: ispH (CGLY_06245, X5DSP1)
  dimethylallyl diphosphate + 2 oxidized [2Fe-2S]-[ferredoxin] + H2O = (2E)-4-hydroxy-3-methylbut-2-enyl diphosphate + 2 reduced [2Fe-2S]-[ferredoxin] + 2 H(+) [RHEA:24825]
  isopentenyl diphosphate + 2 oxidized [2Fe-2S]-[ferredoxin] + H2O = (2E)-4-hydroxy-3-methylbut-2-enyl diphosphate + 2 reduced [2Fe-2S]-[ferredoxin] + 2 H(+) [RHEA:24488]
